# Solute transport > primary active transport > V-type ATPase complex > peripheral V1 subcomplex > subunit C

Organism: Lupinus albus
Source: MapMan bin assignment (PLAZA 5.0)

Genes assigned to this bin (2):
- Lalb_Chr14g0363981
- Lalb_Chr24g0403201

Identifier: 24.1.1.2.3
Parent bin: Solute transport > primary active transport > V-type ATPase complex > peripheral V1 subcomplex
